Pathway: Valine, leucine and isoleucine degradation - Tepidanaerobacter acetatoxydans Re1
KEGG pathway tae00280
Organism: Tepidanaerobacter acetatoxydans Re1 (Prokaryotes > Bacteria > Clostridia > Tepidanaerobacter)
Derived from the reference map by orthology, which does not show that the pathway is active here.
Class: Metabolism > Amino acid metabolism

Propanoyl-CoA metabolism, propanoyl-CoA => succinyl-CoA (module M00741, partly present)
1) Propanoyl-CoA => (S)-Methylmalonyl-CoA. Reaction R01859. No gene is listed for this step.
2) (S)-Methylmalonyl-CoA <=> (R)-Methylmalonyl-CoA. (R)-Methylmalonyl-CoA <=> (S)-Methylmalonyl-CoA (R02765, EC 5.1.99.1). Catalysed by methylmalonyl-CoA/ethylmalonyl-CoA epimerase: TepiRe1_1420.
3) (R)-Methylmalonyl-CoA <=> Succinyl-CoA (R00833, EC 5.4.99.2). Catalysed by methylmalonyl-CoA mutase, N-terminal domain: mutB (TepiRe1_1417); methylmalonyl-CoA mutase, C-terminal domain: mamA (TepiRe1_1418).

Further reactions
* L-Leucine <=> 4-Methyl-2-oxopentanoate. L-Leucine + 2-Oxoglutarate <=> 4-Methyl-2-oxopentanoate + L-Glutamate (R01090, EC 2.6.1.42). Catalysed by branched-chain amino acid aminotransferase: ilvE (TepiRe1_2082).
* Enzyme N6-(dihydrolipoyl)lysine => Enzyme N6-(lipoyl)lysine. Enzyme N6-(dihydrolipoyl)lysine + NAD+ <=> Enzyme N6-(lipoyl)lysine + NADH + H+ (R07618, EC 1.8.1.4). Catalysed by dihydrolipoyl dehydrogenase: acoL (TepiRe1_0343), LPD (TepiRe1_0608), acoL (TepiRe1_0701).
* (S)-3-Hydroxyisobutyrate <=> (S)-Methylmalonate semialdehyde. (S)-3-Hydroxyisobutyrate + NAD+ <=> (S)-Methylmalonate semialdehyde + NADH + H+ (R05066, EC 1.1.1.31). Catalysed by 3-hydroxyisobutyrate dehydrogenase: ykwC (TepiRe1_0640).
* (S)-Methylmalonate semialdehyde => Methylmalonate. (S)-Methylmalonate semialdehyde + NAD+ + H2O <=> Methylmalonate + NADH + H+ (R03869, EC 1.2.1.3). Catalysed by aldehyde dehydrogenase (NAD+): aldB (TepiRe1_0142).
* L-Valine <=> 3-Methyl-2-oxobutanoic acid. L-Valine + 2-Oxoglutarate <=> 3-Methyl-2-oxobutanoic acid + L-Glutamate (R01214, EC 2.6.1.42). Catalysed by branched-chain amino acid aminotransferase: ilvE.
* L-Isoleucine <=> (S)-3-Methyl-2-oxopentanoic acid. L-Isoleucine + 2-Oxoglutarate <=> (S)-3-Methyl-2-oxopentanoic acid + L-Glutamate (R02199, EC 2.6.1.42). Catalysed by branched-chain amino acid aminotransferase: ilvE.

Compounds on the reference map, across all species
Acetyl-CoA; Thiamin diphosphate; Succinyl-CoA; Propanoyl-CoA; L-Leucine; 3-Methyl-2-oxobutanoic acid; Acetoacetate; L-Valine; 4-Methyl-2-oxopentanoate; Acetoacetyl-CoA; 2-Methyl-3-oxopropanoate; (S)-3-Hydroxy-3-methylglutaryl-CoA; L-Isoleucine; 2-Methylpropanoyl-CoA; (S)-3-Methyl-2-oxopentanoic acid; (S)-Methylmalonyl-CoA; (R)-3-Amino-2-methylpropanoate; (R)-Methylmalonyl-CoA; Methylmalonate; 3-Methylbutanoyl-CoA; 3-Methylcrotonyl-CoA; 3-Methylglutaconyl-CoA; L-3-Aminoisobutanoate; 2-Methylacetoacetyl-CoA; 2-Methylbut-2-enoyl-CoA; 2-Methylprop-2-enoyl-CoA; (2S,3S)-3-Hydroxy-2-methylbutanoyl-CoA; Branched chain fatty acid; 3-Hydroxyisovaleryl-CoA; (S)-3-Hydroxyisobutyryl-CoA; (S)-3-Hydroxyisobutyrate; (S)-Methylmalonate semialdehyde; Enzyme N6-(lipoyl)lysine; Enzyme N6-(dihydrolipoyl)lysine; 3-Methyl-1-hydroxybutyl-ThPP; [Dihydrolipoyllysine-residue (2-methylpropanoyl)transferase] S-(3-methylbutanoyl)dihydrolipoyllysine; 2-Methyl-1-hydroxypropyl-ThPP; [Dihydrolipoyllysine-residue (2-methylpropanoyl)transferase] S-(2-methylpropanoyl)dihydrolipoyllysine; 2-Methyl-1-hydroxybutyl-ThPP; [Dihydrolipoyllysine-residue (2-methylpropanoyl)transferase] S-(2-methylbutanoyl)dihydrolipoyllysine; (S)-2-Methylbutanoyl-CoA; 3-Hydroxyisovalerate

Related pathways
* Citrate cycle (TCA cycle); Pyrimidine metabolism; Valine, leucine and isoleucine biosynthesis; Propanoate metabolism; Terpenoid backbone biosynthesis
